# Nucleotide metabolism > deoxynucleotides > biosynthesis > ribonucleoside-diphosphate reductase heterodimer > large subunit

Organism: Brassica napus
Source: MapMan bin assignment (PLAZA 5.0)

Genes assigned to this bin (4):
A08p23650 A10p29050 C03p77790 C07p29080

Identifier: 6.3.1.1.1
Parent bin: Nucleotide metabolism > deoxynucleotides > biosynthesis > ribonucleoside-diphosphate reductase heterodimer
